Lipid metabolism > glycerolipid metabolism > phosphatidate biosynthesis > plastidial phosphatidate biosynthesis > lysophosphatidate acyltransferase (ATS2)
Physcomitrium patens, MapMan bin assignment (MapMan store resource 542)

Identifier: 5.2.1.1.3
Parent bin: Lipid metabolism > glycerolipid metabolism > phosphatidate biosynthesis > plastidial phosphatidate biosynthesis

Genes assigned to this bin (1):
- pp3c2_20500v3.1
